MapMan bin: Protein modification > phosphorylation > STE protein kinase superfamily > protein kinase (MAP4K)
Species: Panicum hallii
Database: MapMan bin assignment (PLAZA 5.0)
Identifier: 18.4.2.3
Parent bin: Protein modification > phosphorylation > STE protein kinase superfamily

Genes assigned to this bin (8):
Pahal.2G383900, Pahal.9G187400, Pahal.9G083800, Pahal.4G248000, Pahal.1G060000, Pahal.3G406700, Pahal.9G633300, Pahal.1G427900
